1,6-anhydro-N-acetylmuramate degradation in Candidatus Micropelagius thuwalensis

Class: Amino-sugar metabolism. Proteins placed by automatic annotation (unreviewed entries).

Member: anhydro-N-acetylmuramic acid kinase (EC 2.7.1.170). Genes: rpsF (RS24_00502, U2WVH4)
  1,6-anhydro-N-acetyl-beta-muramate + ATP + H2O = N-acetyl-D-muramate 6-phosphate + ADP + H(+) [RHEA:24952]
